Pathway: Valine, leucine and isoleucine degradation - Paenibacillus sonchi
KEGG pathway pson00280
Organism: Paenibacillus sonchi (Prokaryotes > Bacteria > Bacilli > Paenibacillus)
Projected from a reference pathway through KEGG orthologs, so not all of it need apply to this organism.
Class: Metabolism > Amino acid metabolism

[Reactions]
* L-Leucine <=> 4-Methyl-2-oxopentanoate. L-Leucine + 2-Oxoglutarate <=> 4-Methyl-2-oxopentanoate + L-Glutamate (R01090, EC 2.6.1.42). Catalysed by branched-chain amino acid aminotransferase: ilvE (JI735_01755).
* 4-Methyl-2-oxopentanoate + Thiamin diphosphate => 3-Methyl-1-hydroxybutyl-ThPP. 4-Methyl-2-oxopentanoate + Thiamin diphosphate <=> 3-Methyl-1-hydroxybutyl-ThPP + CO2 (R07601, EC 1.2.4.4). Catalysed by 2-oxoisovalerate dehydrogenase E1 component subunit alpha: JI735_30985; 2-oxoisovalerate dehydrogenase E1 component subunit beta: JI735_30980.
* 3-Methyl-1-hydroxybutyl-ThPP + Enzyme N6-(lipoyl)lysine <=> [Dihydrolipoyllysine-residue (2-methylpropanoyl)transferase] S-(3-methylbutanoyl)dihydrolipoyllysine + Thiamin diphosphate (R07602, EC 1.2.4.4). Catalysed by 2-oxoisovalerate dehydrogenase E1 component subunit alpha: JI735_30985; 2-oxoisovalerate dehydrogenase E1 component subunit beta: JI735_30980.
* [Dihydrolipoyllysine-residue (2-methylpropanoyl)transferase] S-(3-methylbutanoyl)dihydrolipoyllysine => 3-Methylbutanoyl-CoA + Enzyme N6-(dihydrolipoyl)lysine. 3-Methylbutanoyl-CoA + Enzyme N6-(dihydrolipoyl)lysine <=> CoA + [Dihydrolipoyllysine-residue (2-methylpropanoyl)transferase] S-(3-methylbutanoyl)dihydrolipoyllysine (R04097, EC 2.3.1.168). Catalysed by 2-oxoisovalerate dehydrogenase E2 component (dihydrolipoyl transacylase): JI735_30975.
* Enzyme N6-(dihydrolipoyl)lysine => Enzyme N6-(lipoyl)lysine. Enzyme N6-(dihydrolipoyl)lysine + NAD+ <=> Enzyme N6-(lipoyl)lysine + NADH + H+ (R07618, EC 1.8.1.4). Catalysed by dihydrolipoyl dehydrogenase: lpdA (JI735_26140), lpdA (JI735_30990), lpdA (JI735_32440).
* L-Leucine <=> 4-Methyl-2-oxopentanoate. L-Leucine + H2O + NAD+ <=> 4-Methyl-2-oxopentanoate + Ammonia + NADH + H+ (R01088, EC 1.4.1.9). Catalysed by leucine dehydrogenase: JI735_13980.
* 3-Methyl-2-oxobutanoic acid + Thiamin diphosphate => 2-Methyl-1-hydroxypropyl-ThPP. 3-Methyl-2-oxobutanoic acid + Thiamin diphosphate <=> 2-Methyl-1-hydroxypropyl-ThPP + CO2 (R07599, EC 1.2.4.4). Catalysed by 2-oxoisovalerate dehydrogenase E1 component subunit alpha: JI735_30985; 2-oxoisovalerate dehydrogenase E1 component subunit beta: JI735_30980.
* 2-Methyl-1-hydroxypropyl-ThPP + Enzyme N6-(lipoyl)lysine <=> [Dihydrolipoyllysine-residue (2-methylpropanoyl)transferase] S-(2-methylpropanoyl)dihydrolipoyllysine + Thiamin diphosphate (R07600, EC 1.2.4.4). Catalysed by 2-oxoisovalerate dehydrogenase E1 component subunit alpha: JI735_30985; 2-oxoisovalerate dehydrogenase E1 component subunit beta: JI735_30980.
* (S)-3-Methyl-2-oxopentanoic acid + Thiamin diphosphate => 2-Methyl-1-hydroxybutyl-ThPP. (S)-3-Methyl-2-oxopentanoic acid + Thiamin diphosphate <=> 2-Methyl-1-hydroxybutyl-ThPP + CO2 (R07603, EC 1.2.4.4). Catalysed by 2-oxoisovalerate dehydrogenase E1 component subunit alpha: JI735_30985; 2-oxoisovalerate dehydrogenase E1 component subunit beta: JI735_30980.
* Enzyme N6-(lipoyl)lysine + 2-Methyl-1-hydroxybutyl-ThPP => [Dihydrolipoyllysine-residue (2-methylpropanoyl)transferase] S-(2-methylbutanoyl)dihydrolipoyllysine + Thiamin diphosphate. 2-Methyl-1-hydroxybutyl-ThPP + Enzyme N6-(lipoyl)lysine <=> [Dihydrolipoyllysine-residue (2-methylpropanoyl)transferase] S-(2-methylbutanoyl)dihydrolipoyllysine + Thiamin diphosphate (R07604, EC 1.2.4.4). Catalysed by 2-oxoisovalerate dehydrogenase E1 component subunit alpha: JI735_30985; 2-oxoisovalerate dehydrogenase E1 component subunit beta: JI735_30980.
* [Dihydrolipoyllysine-residue (2-methylpropanoyl)transferase] S-(2-methylbutanoyl)dihydrolipoyllysine => (S)-2-Methylbutanoyl-CoA + Enzyme N6-(dihydrolipoyl)lysine. (S)-2-Methylbutanoyl-CoA + Enzyme N6-(dihydrolipoyl)lysine <=> CoA + [Dihydrolipoyllysine-residue (2-methylpropanoyl)transferase] S-(2-methylbutanoyl)dihydrolipoyllysine (R03174, EC 2.3.1.168). Catalysed by 2-oxoisovalerate dehydrogenase E2 component (dihydrolipoyl transacylase): JI735_30975.
* Acetyl-CoA <=> Acetoacetyl-CoA. 2 Acetyl-CoA <=> CoA + Acetoacetyl-CoA (R00238, EC 2.3.1.9). Catalysed by acetyl-CoA C-acetyltransferase: JI735_00220, JI735_10850, JI735_13665.
* [Dihydrolipoyllysine-residue (2-methylpropanoyl)transferase] S-(2-methylpropanoyl)dihydrolipoyllysine => 2-Methylpropanoyl-CoA + Enzyme N6-(dihydrolipoyl)lysine. 2-Methylpropanoyl-CoA + Enzyme N6-(dihydrolipoyl)lysine <=> CoA + [Dihydrolipoyllysine-residue (2-methylpropanoyl)transferase] S-(2-methylpropanoyl)dihydrolipoyllysine (R02662, EC 2.3.1.168). Catalysed by 2-oxoisovalerate dehydrogenase E2 component (dihydrolipoyl transacylase): JI735_30975.
* (S)-Methylmalonate semialdehyde => Methylmalonate. (S)-Methylmalonate semialdehyde + NAD+ + H2O <=> Methylmalonate + NADH + H+ (R03869, EC 1.2.1.3). Catalysed by aldehyde dehydrogenase (NAD+): JI735_07105.
* L-Valine <=> 3-Methyl-2-oxobutanoic acid. L-Valine + 2-Oxoglutarate <=> 3-Methyl-2-oxobutanoic acid + L-Glutamate (R01214, EC 2.6.1.42). Catalysed by branched-chain amino acid aminotransferase: ilvE.
* L-Valine <=> 3-Methyl-2-oxobutanoic acid. L-Valine + H2O + NAD+ <=> 3-Methyl-2-oxobutanoic acid + Ammonia + NADH + H+ (R01434, EC 1.4.1.9). Catalysed by leucine dehydrogenase: JI735_13980.
* (R)-3-Amino-2-methylpropanoate <=> 2-Methyl-3-oxopropanoate. (R)-3-Amino-2-methylpropanoate + Pyruvate <=> 2-Methyl-3-oxopropanoate + L-Alanine (R02050, EC 2.6.1.40). Catalysed by alanine-glyoxylate transaminase / (R)-3-amino-2-methylpropionate-pyruvate transaminase: JI735_11515.
* 2-Methyl-3-oxopropanoate => Propanoyl-CoA. 2-Methyl-3-oxopropanoate + CoA + NAD+ <=> Propanoyl-CoA + CO2 + NADH + H+ (R00922, EC 1.2.1.27). Catalysed by malonate-semialdehyde dehydrogenase (acetylating) / methylmalonate-semialdehyde dehydrogenase: JI735_06900.
* L-Isoleucine <=> (S)-3-Methyl-2-oxopentanoic acid. L-Isoleucine + 2-Oxoglutarate <=> (S)-3-Methyl-2-oxopentanoic acid + L-Glutamate (R02199, EC 2.6.1.42). Catalysed by branched-chain amino acid aminotransferase: ilvE.
